A KEGG organism pathway
Organism: Rhagoletis zephyria (snowberry fruit fly) (Eukaryotes > Animals > Insects > Diptera)
Projected from a reference pathway through KEGG orthologs, so not all of it need apply to this organism.

[Reaction sequence 1]
1. Acetyl-CoA <=> Acetoacetyl-CoA. 2 Acetyl-CoA <=> CoA + Acetoacetyl-CoA (R00238, EC 2.3.1.9). Catalysed by acetyl-CoA C-acetyltransferase: 108368608, 108369912, 108379894, Acat2 (108360328), Acat1 (108358507).
2. Acetoacetyl-CoA + Acetyl-CoA => (S)-3-Hydroxy-3-methylglutaryl-CoA. (S)-3-Hydroxy-3-methylglutaryl-CoA + CoA <=> Acetyl-CoA + H2O + Acetoacetyl-CoA (R01978, EC 2.3.3.10). Catalysed by hydroxymethylglutaryl-CoA synthase: 108381081, Hmgs (108364507).
3. (S)-3-Hydroxy-3-methylglutaryl-CoA => (R)-Mevalonate. (R)-Mevalonate + CoA + 2 NADP+ <=> (S)-3-Hydroxy-3-methylglutaryl-CoA + 2 NADPH + 2 H+ (R02082, EC 1.1.1.34). Catalysed by hydroxymethylglutaryl-CoA reductase (NADPH): 108369213, 108381086.
4. (R)-Mevalonate => (R)-5-Phosphomevalonate. ATP + (R)-Mevalonate <=> ADP + (R)-5-Phosphomevalonate (R02245, EC 2.7.1.36). Catalysed by mevalonate kinase: Mvk (108361625).
5. (R)-5-Phosphomevalonate => (R)-5-Diphosphomevalonate. ATP + (R)-5-Phosphomevalonate <=> ADP + (R)-5-Diphosphomevalonate (R03245, EC 2.7.4.2). Catalysed by phosphomevalonate kinase: 108353869.
6. (R)-5-Diphosphomevalonate => Isopentenyl diphosphate. ATP + (R)-5-Diphosphomevalonate <=> ADP + Orthophosphate + Isopentenyl diphosphate + CO2 (R01121, EC 4.1.1.33). Catalysed by diphosphomevalonate decarboxylase: 108379997, Mvd (108380864), 108373758.
7. Isopentenyl diphosphate <=> Dimethylallyl diphosphate (R01123, EC 5.3.3.2). Catalysed by isopentenyl-diphosphate Delta-isomerase: 108373944, 108355274.

[Reaction sequence 2]
1. Dimethylallyl diphosphate + Isopentenyl diphosphate => Geranyl diphosphate. Dimethylallyl diphosphate + Isopentenyl diphosphate <=> Diphosphate + Geranyl diphosphate (R01658, EC 2.5.1.1). Catalysed by farnesyl diphosphate synthase: 108367194, 108367195, 108362484, 108362529, 108362543, 108354675; geranylgeranyl diphosphate synthase, type III: 108378174, qm (108369484).
2. Geranyl diphosphate + Isopentenyl diphosphate => trans,trans-Farnesyl diphosphate. Geranyl diphosphate + Isopentenyl diphosphate <=> Diphosphate + trans,trans-Farnesyl diphosphate (R02003, EC 2.5.1.10). Catalysed by farnesyl diphosphate synthase: 108367194, 108367195, 108362484, 108362529, 108362543, 108354675; geranylgeranyl diphosphate synthase, type III: 108378174, qm.
3. trans,trans-Farnesyl diphosphate + Isopentenyl diphosphate => Geranylgeranyl diphosphate. trans,trans-Farnesyl diphosphate + Isopentenyl diphosphate <=> Diphosphate + Geranylgeranyl diphosphate (R02061, EC 2.5.1.29). Catalysed by geranylgeranyl diphosphate synthase, type III: 108378174, qm.

[Further reactions]
* trans,trans-Farnesyl diphosphate => ditrans,polycis-Polyprenyl diphosphate. trans,trans-Farnesyl diphosphate + n Isopentenyl diphosphate <=> ditrans,polycis-Polyprenyl diphosphate + n Diphosphate (R05556, EC 2.5.1.87). Catalysed by ditrans,polycis-polyprenyl diphosphate synthase: Dhdds (108360510).
* (2E,6E)-Farnesol <=> 2-trans,6-trans-Farnesal. (2E,6E)-Farnesol + NADP+ <=> 2-trans,6-trans-Farnesal + NADPH + H+ (R03264, EC 1.1.1.216). Catalysed by NADP+-dependent farnesol dehydrogenase: 108366206, 108376360, 108377830, 108379639, 108379911, 108379912, 108379955, 108371629, 108381154, 108372167, 108372168, 108372170, 108373881, 108364657, 108364658, 108364659, 108374449, 108374450, 108365866, 108354877, 108354962, 108355771, 108361832.
* trans,trans-Farnesyl diphosphate => all-trans-Decaprenyl diphosphate. trans,trans-Farnesyl diphosphate + 7 Isopentenyl diphosphate <=> all-trans-Decaprenyl diphosphate + 7 Diphosphate (R09249, EC 2.5.1.91). Catalysed by decaprenyl-diphosphate synthase subunit 1: qless (108367377), 108371891, 108372543; decaprenyl-diphosphate synthase subunit 2: Pdss2 (108371674).
* trans,trans-Farnesyl diphosphate => S-Farnesyl protein. trans,trans-Farnesyl diphosphate + Protein-cysteine <=> S-Farnesyl protein + Diphosphate (R09844, EC 2.5.1.58). Catalysed by protein farnesyltransferase subunit beta: Fntb (108361094); protein farnesyltransferase/geranylgeranyltransferase type-1 subunit alpha: Fnta (108374417).
* S-Farnesyl protein => Protein C-terminal S-farnesyl-L-cysteine. S-Farnesyl protein + H2O <=> Protein C-terminal S-farnesyl-L-cysteine + Peptide (R09845, EC 3.4.24.84). Catalysed by STE24 endopeptidase: 108376427, 108362142; intramembrane prenyl-peptidase: Sras (108382296).
* Protein C-terminal S-farnesyl-L-cysteine => Protein C-terminal S-farnesyl-L-cysteine methyl ester. S-Adenosyl-L-methionine + Protein C-terminal S-farnesyl-L-cysteine <=> S-Adenosyl-L-homocysteine + Protein C-terminal S-farnesyl-L-cysteine methyl ester (R04496, EC 2.1.1.100). Catalysed by protein-S-isoprenylcysteine O-methyltransferase: Icmt (108361649).

Name of this pathway: Terpenoid backbone biosynthesis - Rhagoletis zephyria (snowberry fruit fly)
KEGG pathway rze00900
Class: Metabolism > Metabolism of terpenoids and polyketides

[Modules complete in this genome]
* C10-C20 isoprenoid biosynthesis, non-plant eukaryotes (M00367)
* C5 isoprenoid biosynthesis, mevalonate pathway (M00095)
